AGORA2 Yersinia pseudotuberculosis IP 31758: genome-scale metabolic model of Yersinia pseudotuberculosis IP 31758 (version 2.01)
AGORA2 reconstructs the metabolism of human-associated microbes: drafts from KBase/ModelSEED refined with the DEMETER pipeline (Heinken et al. 2023, PMID 36658342).

The model has 2151 reactions, 1979 metabolites and 1312 genes. Metabolites by compartment: cytosol 1629, extracellular space 175, periplasm 175.

Subsystems (reactions, genes):
- Transport, periplasmatic: 368, 0
- Glycerophospholipid metabolism: 205, 77
- Exchange/demand reaction: 192, 117
- Fatty acid synthesis: 129, 19
- Nucleotide interconversion: 82, 71
- Arginine and proline metabolism: 45, 75
- Cell wall biosynthesis: 39, 38
- Glycolysis/gluconeogenesis: 36, 50
- Methionine and cysteine metabolism: 35, 40
- Valine, leucine, and isoleucine metabolism: 34, 42
- Xenobiotics metabolism: 32, 31
- Reactions with no subsystem: 31, 17
- Lipopolysaccharide biosynthesis: 30, 26
- Pyruvate metabolism: 29, 44
- Folate metabolism: 29, 34
- Pentose phosphate pathway: 26, 47
- Flavonoid, isoflavonoid, and polyphenol metabolism: 26, 20
- Pentose and glucuronate interconversions: 25, 52
- Ubiquinone and other terpenoid-quinone biosynthesis: 24, 20
- Glycine, serine, alanine, and threonine metabolism: 24, 33
- Fructose and mannose metabolism: 23, 44
- Pyrimidine synthesis: 23, 18
- Citric acid cycle: 21, 35
- Starch and sucrose metabolism: 21, 22
- NAD metabolism: 21, 26
- Histidine metabolism: 21, 27
- Biotin metabolism: 19, 11
- Terpenoid backbone biosynthesis: 19, 18
- Fatty acid oxidation: 18, 20
- Peptide metabolism: 18, 10
- Tyrosine metabolism: 17, 28
- Lysine metabolism: 17, 23
- Aminosugar metabolism: 17, 30
- Pyrimidine catabolism: 16, 18
- Glyoxylate and dicarboxylate metabolism: 16, 23
- Inositol phosphate metabolism: 16, 17
- Purine catabolism: 16, 18
- Tryptophan metabolism: 16, 28
- Vitamin B6 metabolism: 15, 20
- Miscellaneous: 15, 27
- Vitamin B12 metabolism: 15, 12
- Vitamin B2 metabolism: 15, 14
- Thiamine metabolism: 14, 22
- Phenylalanine metabolism: 14, 27
- CoA synthesis: 13, 11
- Glutathione metabolism: 13, 24
- Galactose metabolism: 13, 19
- Purine synthesis: 13, 14
- Alanine and aspartate metabolism: 13, 17
- Glutamate metabolism: 12, 19
- Sulfur metabolism: 12, 24
- Propanoate metabolism: 11, 18
- Urea cycle: 9, 15
- Heme synthesis: 9, 10
- Butanoate metabolism: 8, 8
- Aminobenzoate degradation: 8, 9
- Beta-alanine metabolism: 8, 18
- Sphingolipid metabolism: 8, 10
- N-glycan degradation: 7, 12
- Ascorbate and aldarate metabolism: 6, 7
- Nucleotide sugar metabolism: 6, 11
- O-glycan degradation: 6, 7
- Methane metabolism: 5, 5
- Plant polysaccharide degradation: 5, 5
- Drug metabolism: 5, 1
- Cholesterol metabolism: 5, 8
- Unassigned: 5, 6
- Nucleotide salvage pathway: 4, 8
- Phenylpropanoid biosynthesis: 4, 2
- Squalene and cholesterol synthesis: 4, 6
- Geraniol degradation: 4, 9
- Vitamin A metabolism: 4, 6
- Benzoate degradation: 3, 3
- Zeatin biosynthesis: 3, 4
- Bile acid metabolism: 3, 2
- Nitrogen metabolism: 3, 3
- Fatty acid biosynthesis: 3, 2
- Taurine and hypotaurine metabolism: 3, 6
- Others: 3, 4
- ROS detoxification: 3, 9
- Chlorocyclohexane and chlorobenzene degradation: 2, 2
- Toluene degradation: 2, 3
- Steroid metabolism: 2, 3
- Atrazine degradation: 2, 2
- Transport, extracellular: 2, 1
- Oxidative phosphorylation: 2, 4
- Diterpenoid biosynthesis: 2, 1
- tRNA Charging: 2, 4
- Histone phosphorylation: 2, 4
- Limonene and pinene degradation: 2, 3
- CoA catabolism: 2, 3
- Isoquinoline alkaloid biosynthesis: 2, 2
- Carbon fixation pathways in prokaryotes: 1, 8
- Glycine, serine and threonine metabolism: 1, 1
- Ether lipid metabolism: 1, 1
- C5-branched dibasic acid metabolism: 1, 2
- Diphthamide synthesis: 1, 1
- Nicotine degradation: 1, 1
- Heparan sulfate degradation: 1, 2
- Tetrahydrobiopterin metabolism: 1, 1
- Glycosphingolipid metabolism: 1, 4
- Arachidonic acid metabolism: 1, 2
- Primary amine metabolism: 1, 1
- Naphthalene degradation: 1, 1
- D-Arginine and D-ornithine metabolism: 1, 2
- Cyanoamino acid metabolism: 1, 4
- Lipoate metabolism: 1, 1
- Phosphatidylinositol phosphate metabolism: 1, 1
- Carbon fixation in photosynthetic organisms: 1, 1
- Selenoamino acid metabolism: 1, 2
- Bile acid synthesis: 1, 3